# Phytohormone action > abscisic acid > perception and signalling > perception modulator (ABAR)

Organism: Tarenaya hassleriana
Source: MapMan bin assignment (PLAZA 5.0)

Genes assigned to this bin (1):
- THA.LOC104827316

Identifier: 11.1.2.6
Parent bin: Phytohormone action > abscisic acid > perception and signalling
